GNB1: predicted functional interactions
Reactome functional interaction network. Organism: Homo sapiens.

- GNB1 has a predicted functional interaction (classifier score) with CSNK1G1 (0.89), CSNK1G2 (0.89), GNB2 (0.90), GNB4 (0.90), HSPA1A (0.89), HSPA8 (0.89), MET (0.91), PDC (0.93), PRKCB (0.89), RAP1A (0.90), RASD1 (0.91), RGS6 (0.92).